Organism: Mus musculus (translated from human by orthology)

Regulation collected from pathway and interaction resources:
1. Prkci (Protein kinase C iota type) activates [this gene product] [HINT, InnateDB, SIGNOR, iPTMnet; PMID 14676191, 24366813, 26496610, 35271311, 12725730]
2. Atm (Serine-protein kinase ATM) acts on [this gene product] [SPIKE; PMID 17525332]
3. Foxp3 (Forkhead box protein P3) regulates transcription of [this gene product] [HTRIdb; PMID 20554955]
4. Phosphorylation at Ser658 by Prkci [SIGNOR; PMID 12725730]
5. Phosphorylation at Ser662 by Prkci [PhosphoSite]
6. Binding partners, no direction known: Acd [HPRD, SPIKE; PMID 16169070, 16713569]; Dvl1 [SPIKE; PMID 16251968]; Gabarapl1 [SPIKE; PMID 20562859]; Map1lc3b [SPIKE; PMID 20562859]; Pard6b [HINT, InnateDB; PMID 14676191, 24366813, 26496610, 33961781, 12725730]

Target: Llgl1
Identifier: Q80Y17
Protein name: Lethal(2) giant larvae protein homolog 1